One subsystem of EMBL GEMs Mycobacterium kubicae CIP 106428, a genome-scale metabolic model of Mycobacterium kubicae CIP 106428: 7 reactions and 6 genes.
The model file names no subsystems; reactions are grouped by the subsystem or pathway that their identifiers have in BiGG, VMH, KEGG or MetaCyc, so a group may be only a fragment of its pathway.

reaction | equation | compartment | EC | gene rule | PMID
Dehydroshikimate dehydratase | 3-Dehydroshikimate => H2O + 3,4-Dihydroxybenzoate | cytosol | 4.2.1.118 | - | -
Protocatechuate 3 4 dioxygenase | O2 + 3,4-Dihydroxybenzoate => 2 H+ + Cis,cis-Butadiene-1,2,4-tricarboxylate | cytosol | 1.13.11.3 | - | -
MUCCY kt | H+ + Cis,cis-Butadiene-1,2,4-tricarboxylate => 4-Carboxymuconolactone | cytosol | 5.5.1.2 | WP_085073182.1 | -
4CMLCL kt | H+ + 4-Carboxymuconolactone => CO2 + 5-Oxo-4,5-dihydrofuran-2-acetate | cytosol | 4.1.1.44 | WP_068161824.1 | -
3-oxoadipate enol-lactone hydrolase | H2O + 5-Oxo-4,5-dihydrofuran-2-acetate => H+ + 3-Oxoadipate | cytosol | 3.1.1.24 | WP_033721570.1 or WP_068033960.1 | -
3-oxoadipate CoA-transferase | Succinyl-CoA + 3-Oxoadipate => 3-Oxoadipyl-CoA + Succinate | cytosol | 2.8.3.6 | - | -
Vanillateoxygen oxidoreductase  demethylating | H+ + Nicotinamide adenine dinucleotide - reduced + O2 + Vanillate => Formaldehyde + H2O + Nicotinamide adenine dinucleotide + 3,4-Dihydroxybenzoate | cytosol | 1.14.13.82 | WP_068024692.1 and WP_085074347.1 | -

Genes: WP_068161824.1, WP_085073182.1, WP_033721570.1, WP_068033960.1, WP_068024692.1, WP_085074347.1

Subsystem: Aromatic Compounds Degradation, B Ketoadipate pathway